A KEGG organism pathway
Organism: Halobacterium sp. DL1 (Prokaryotes > Archaea > Methanobacteriota > Halobacterium)
Projected from a reference pathway through KEGG orthologs, so not all of it need apply to this organism.

Reaction sequence 1 (genes listed for only part of it):
Step 1: Acetyl-CoA <=> Acetoacetyl-CoA. 2 Acetyl-CoA <=> CoA + Acetoacetyl-CoA (R00238, EC 2.3.1.9). Catalysed by acetyl-CoA C-acetyltransferase: HALDL1_07555, HALDL1_07815, HALDL1_08995, HALDL1_10365, HALDL1_11435.
Step 2: Acetoacetyl-CoA + Acetyl-CoA => (S)-3-Hydroxy-3-methylglutaryl-CoA. (S)-3-Hydroxy-3-methylglutaryl-CoA + CoA <=> Acetyl-CoA + H2O + Acetoacetyl-CoA (R01978, EC 2.3.3.10). Catalysed by hydroxymethylglutaryl-CoA synthase: HALDL1_07810, HALDL1_12835.
Step 3: (S)-3-Hydroxy-3-methylglutaryl-CoA => (R)-Mevalonate. (R)-Mevalonate + CoA + 2 NADP+ <=> (S)-3-Hydroxy-3-methylglutaryl-CoA + 2 NADPH + 2 H+ (R02082, EC 1.1.1.34). Catalysed by hydroxymethylglutaryl-CoA reductase (NADPH): HALDL1_14430.
Step 4: (R)-Mevalonate => (R)-5-Phosphomevalonate. ATP + (R)-Mevalonate <=> ADP + (R)-5-Phosphomevalonate (R02245, EC 2.7.1.36). Catalysed by mevalonate kinase: HALDL1_11695.
Step 5: (R)-5-Phosphomevalonate => trans-Anhydromevalonate 5-phosphate. Reaction R12894. No gene is listed for this step.
Step 6: trans-Anhydromevalonate 5-phosphate => Isopentenyl phosphate. Reaction R12895. No gene is listed for this step.
- Alternative to steps 5-6: (R)-5-Phosphomevalonate => Isopentenyl phosphate. (R)-5-Phosphomevalonate + ATP <=> Isopentenyl phosphate + ADP + Orthophosphate + CO2 (R10561, EC 4.1.1.99). Catalysed by phosphomevalonate decarboxylase: HALDL1_07090.
Step 7: From the product of step 3: (R)-Mevalonate => (R)-Mevalonate 3-phosphate. Reaction R10779. No gene is listed for this step.
Step 8: (R)-Mevalonate 3-phosphate => (R)-Mevalonate 3,5-bisphosphate. Reaction R10780. No gene is listed for this step.
Step 9: (R)-Mevalonate 3,5-bisphosphate => Isopentenyl phosphate. Reaction R10781. No gene is listed for this step.
Step 10: Isopentenyl phosphate => Isopentenyl diphosphate. ATP + Isopentenyl phosphate <=> ADP + Isopentenyl diphosphate (R10093, EC 2.7.4.26). Catalysed by isopentenyl phosphate kinase: HALDL1_11700.
Step 11: Isopentenyl diphosphate <=> Dimethylallyl diphosphate (R01123, EC 5.3.3.2). Catalysed by isopentenyl-diphosphate Delta-isomerase: HALDL1_14120.

Reaction sequence 2:
Step 1: Dimethylallyl diphosphate + Isopentenyl diphosphate => Geranyl diphosphate. Dimethylallyl diphosphate + Isopentenyl diphosphate <=> Diphosphate + Geranyl diphosphate (R01658, EC 2.5.1.1). Catalysed by geranylgeranyl diphosphate synthase, type I: HALDL1_11710, HALDL1_15720.
Step 2: Geranyl diphosphate + Isopentenyl diphosphate => trans,trans-Farnesyl diphosphate. Geranyl diphosphate + Isopentenyl diphosphate <=> Diphosphate + trans,trans-Farnesyl diphosphate (R02003, EC 2.5.1.10). Catalysed by geranylgeranyl diphosphate synthase, type I: HALDL1_11710, HALDL1_15720.
Step 3: trans,trans-Farnesyl diphosphate + Isopentenyl diphosphate => Geranylgeranyl diphosphate. trans,trans-Farnesyl diphosphate + Isopentenyl diphosphate <=> Diphosphate + Geranylgeranyl diphosphate (R02061, EC 2.5.1.29). Catalysed by geranylgeranyl diphosphate synthase, type I: HALDL1_11710, HALDL1_15720.

Further reactions:
- trans,trans-Farnesyl diphosphate => di-trans,poly-cis-Undecaprenyl diphosphate. trans,trans-Farnesyl diphosphate + 8 Isopentenyl diphosphate <=> di-trans,poly-cis-Undecaprenyl diphosphate + 8 Diphosphate (R06447, EC 2.5.1.31). Catalysed by undecaprenyl diphosphate synthase: HALDL1_13890.
- Geranylgeranyl diphosphate => tritrans,heptacis-Undecaprenyl diphosphate. Geranylgeranyl diphosphate + 7 Isopentenyl diphosphate <=> 7 Diphosphate + tritrans,heptacis-Undecaprenyl diphosphate (R09730, EC 2.5.1.89). Catalysed by tritrans,polycis-undecaprenyl-diphosphate synthase [geranylgeranyl-diphosphate specific]: HALDL1_13885.

Compounds on the reference map, across all species:
Pyruvate; Acetyl-CoA; D-Glyceraldehyde 3-phosphate; Isopentenyl diphosphate; Dimethylallyl diphosphate; Acetoacetyl-CoA; Geranyl diphosphate; Geranylgeranyl diphosphate; (S)-3-Hydroxy-3-methylglutaryl-CoA; (R)-Mevalonate; trans,trans-Farnesyl diphosphate; (R)-5-Phosphomevalonate; (2E,6E)-Farnesol; (R)-5-Diphosphomevalonate; all-trans-Hexaprenyl diphosphate; cis-1,4-Polyisoprene; 2-trans,6-trans-Farnesal; all-trans-Nonaprenyl diphosphate; all-trans-Octaprenyl diphosphate; all-trans-Heptaprenyl diphosphate; all-trans-Pentaprenyl diphosphate; Protein C-terminal S-farnesyl-L-cysteine; di-trans,poly-cis-Undecaprenyl diphosphate; Protein C-terminal S-farnesyl-L-cysteine methyl ester; Phytyl diphosphate; ditrans,polycis-Polyprenyl diphosphate; Polyprenol; 2-C-Methyl-D-erythritol 4-phosphate; 4-(Cytidine 5'-diphospho)-2-C-methyl-D-erythritol; 2-Phospho-4-(cytidine 5'-diphospho)-2-C-methyl-D-erythritol; 1-Deoxy-D-xylulose 5-phosphate; 2-C-Methyl-D-erythritol 2,4-cyclodiphosphate; 1-Hydroxy-2-methyl-2-butenyl 4-diphosphate; Isoprene; 2-cis,6-trans-Farnesyl diphosphate; all-trans-Decaprenyl diphosphate; trans,octacis-Decaprenyl diphosphate; Farnesylcysteine; 2-cis,6-cis-Farnesyl diphosphate; tritrans,heptacis-Undecaprenyl diphosphate; trans,polycis-Polyprenyl diphosphate; S-Farnesyl protein; trans,trans-Farnesyl phosphate; Isopentenyl phosphate; (R)-Mevalonate 3-phosphate; (R)-Mevalonate 3,5-bisphosphate; trans-Anhydromevalonate 5-phosphate

Name of this pathway: Terpenoid backbone biosynthesis - Halobacterium sp. DL1
KEGG pathway hdl00900
Class: Metabolism > Metabolism of terpenoids and polyketides

Terpenoids, also known as isoprenoids, are a large class of natural products consisting of isoprene (C5) units. There are two biosynthetic pathways, the mevalonate pathway and the non-mevalonate pathway or the MEP/DOXP pathway, for the terpenoid building blocks: isopentenyl diphosphate (IPP) and dimethylallyl diphosphate (DMAPP). The action of prenyltransferases then generates higher-order building blocks: geranyl diphosphate (GPP), farsenyl diphosphate (FPP), and geranylgeranyl diphosphate (GGPP), which are the precursors of monoterpenoids (C10), sesquiterpenoids (C15), and diterpenoids (C20), respectively. Condensation of these building blocks gives rise to the precursors of sterols (C30) and carotenoids (C40). The MEP/DOXP pathway is absent in higher animals and fungi, but in green plants the MEP/DOXP and mevalonate pathways co-exist in separate cellular compartments. The MEP/DOXP pathway, operating in the plastids, is responsible for the formation of essential oil monoterpenes and linalyl acetate, some sesquiterpenes, diterpenes, and carotenoids and phytol. The mevalonate pathway, operating in the cytosol, gives rise to triterpenes, sterols, and most sesquiterpenes.

Modules complete in this genome:
- C10-C20 isoprenoid biosynthesis, bacteria (M00364)
- C10-C20 isoprenoid biosynthesis, archaea (M00365)
- C5 isoprenoid biosynthesis, mevalonate pathway, archaea (M00849)

Related pathways:
- Glycolysis / Gluconeogenesis; Steroid biosynthesis; Ubiquinone and other terpenoid-quinone biosynthesis; Cysteine and methionine metabolism; Carotenoid biosynthesis; Sesquiterpenoid and triterpenoid biosynthesis
